Glycolysis / Gluconeogenesis in Beijerinckia mobilis UQM 1969
Subsystem of EMBL GEMs Beijerinckia mobilis UQM 1969, a genome-scale metabolic model of Beijerinckia mobilis UQM 1969. It holds 12 reactions and 17 genes.
The model file names no subsystems; reactions are grouped by the subsystem or pathway that their identifiers have in BiGG, VMH, KEGG or MetaCyc, so a group may be only a fragment of its pathway.

reaction | equation | compartment | EC | gene rule | PMID
Alcohol dehydrogenase (ethanol, NADP) | Ethanol + NADP+ <-> Acetaldehyde + H+ + NADPH | cytosol | 1.1.1.1, 1.1.1.184, 1.1.1.2 | WP_034991822.1 or WP_034995546.1 | -
Enolase | D-Glycerate 2-phosphate <-> H2O + Phosphoenolpyruvate | cytosol | 4.2.1.11 | WP_034994979.1 | -
Pyruvate kinase | ADP + H+ + Phosphoenolpyruvate -> ATP + Pyruvate | cytosol | 2.7.1.40 | WP_034996320.1 or WP_034999269.1 | -
Fructose-bisphosphate aldolase | D-Fructose 1,6-bisphosphate <-> Dihydroxyacetone phosphate + Glyceraldehyde 3-phosphate | cytosol | 4.1.2.13 | WP_034998123.1 | -
Triose-phosphate isomerase | Dihydroxyacetone phosphate <-> Glyceraldehyde 3-phosphate | cytosol | 5.3.1.1 | WP_034994989.1 or WP_034999580.1 | -
Glyceraldehyde-3-phosphate dehydrogenase | Glyceraldehyde 3-phosphate + NAD+ + Phosphate <-> 3-Phospho-D-glyceroyl phosphate + H+ + NADH | cytosol | 1.2.1.59 | WP_034999578.1 | -
Phosphoglycerate kinase | 3-Phospho-D-glycerate + ATP <-> 3-Phospho-D-glyceroyl phosphate + ADP | cytosol | 2.7.2.3 | WP_034999580.1 | -
Fructose-bisphosphatase | D-Fructose 1,6-bisphosphate + H2O -> D-Fructose 6-phosphate + Phosphate | cytosol | 3.1.3.11 | WP_034997224.1 or WP_084705229.1 | -
Glucose-6-phosphate isomerase | D-Glucose 6-phosphate <-> D-Fructose 6-phosphate | cytosol | 5.3.1.9 | WP_034993265.1 | -
Glycine-cleavage complex | NAD+ + Dihydrolipolprotein -> H+ + NADH + Lipoylprotein | cytosol | 1.8.1.4 | WP_034999764.1 | -
Hexokinase (D-glucose:ATP) | ATP + D-Glucose -> ADP + D-Glucose 6-phosphate + H+ | cytosol | 2.7.1.2 | WP_034999261.1 or WP_084705278.1 | -
Phosphoglycerate mutase | D-Glycerate 2-phosphate <-> 3-Phospho-D-glycerate | cytosol | 5.4.2.12 | WP_034990700.1 or WP_034995691.1 | -

Genes: WP_034991822.1, WP_034995546.1, WP_034994979.1, WP_034998123.1, WP_034997224.1, WP_084705229.1, WP_034999578.1, WP_034999764.1, WP_034999261.1, WP_084705278.1, WP_034993265.1, WP_034999580.1, WP_034990700.1, WP_034995691.1, WP_034996320.1, WP_034999269.1, WP_034994989.1